# Tryptophan metabolism - Methylotuvimicrobium buryatense
KEGG pathway mbur00380
Organism: Methylotuvimicrobium buryatense (Prokaryotes > Bacteria > other Gammaproteobacteria > Methylotuvimicrobium)
Projected from a reference pathway through KEGG orthologs, so not all of it need apply to this organism.
Class: Metabolism > Amino acid metabolism

Reactions
- 3-Hydroxyanthranilate => Cinnavalininate. 2 3-Hydroxyanthranilate + 4 Oxygen <=> Cinnavalininate + 2 Superoxide + 2 Hydrogen peroxide + 2 H+ (R02670, EC 1.11.1.6). Catalysed by catalase: EQU24_14750.
- 2-Oxoadipate => Glutaryl-CoA. 2-Oxoadipate + CoA + NAD+ <=> Glutaryl-CoA + CO2 + NADH + H+ (R01933, EC 1.2.1.-). Catalysed by dihydrolipoyl dehydrogenase: lpdA (EQU24_06085), lpdA (EQU24_11665); 2-oxoglutarate dehydrogenase E2 component (dihydrolipoamide succinyltransferase): odhB (EQU24_11660).
